Pentose phosphate pathway in Kitasatospora griseola

Class: Carbohydrate degradation. Proteins placed by automatic annotation (unreviewed entries).

Sub-pathway: D-glyceraldehyde 3-phosphate and beta-D-fructose 6-phosphate from D-ribose 5-phosphate and D-xylulose 5-phosphate (non-oxidative stage)
Step 2 of 3: transaldolase (EC 2.2.1.2). Genes: tal (TR51_09150, A0A0D0PPH6)
  D-sedoheptulose 7-phosphate + D-glyceraldehyde 3-phosphate = D-erythrose 4-phosphate + beta-D-fructose 6-phosphate [RHEA:17053]

Sub-pathway: D-ribulose 5-phosphate from D-glucose 6-phosphate (oxidative stage)
Step 1 of 3: glucose-6-phosphate dehydrogenase (NADP(+)) (EC 1.1.1.49); glucose-6-phosphate dehydrogenase [NAD(P)(+)] (EC 1.1.1.363). Genes: zwf (TR51_09145, A0A0D0Q4J1)
  D-glucose 6-phosphate + NADP(+) = 6-phospho-D-glucono-1,5-lactone + NADPH + H(+) [RHEA:15841]
Step 2 of 3: 6-phosphogluconolactonase (EC 3.1.1.31). Genes: pgl (TR51_09135, A0A0D0PVQ8)
  6-phospho-D-glucono-1,5-lactone + H2O = 6-phospho-D-gluconate + H(+) [RHEA:12556]
Step 3 of 3: phosphogluconate dehydrogenase (NADP(+)-dependent, decarboxylating) (EC 1.1.1.44). Genes: TR51_18930 (A0A0D0NC75)
  6-phospho-D-gluconate + NADP(+) = D-ribulose 5-phosphate + CO2 + NADPH [RHEA:10116]
